MapMan bin: RNA processing > RNA surveillance > exosome complex
Species: Beta vulgaris
Database: MapMan bin assignment (PLAZA 5.0)
Identifier: 16.4.1
Parent bin: RNA processing > RNA surveillance
Child terms with annotated genes: RNA processing > RNA surveillance > exosome complex > EXO9 core complex (9); RNA processing > RNA surveillance > exosome complex > associated co-factor activities (17)

RNA processing > RNA surveillance > exosome complex > EXO9 core complex (9):
EL10Ac1g00031, EL10Ac1g00318, EL10Ac2g03220, EL10Ac2g04031, EL10Ac2g04072, EL10Ac4g09772, EL10Ac5g10752, EL10Ac7g16615, EL10Ac9g22404

RNA processing > RNA surveillance > exosome complex > associated co-factor activities (17):
EL10Ac1g01277, EL10Ac1g01364, EL10Ac1g01856, EL10Ac2g02619, EL10Ac2g03639, EL10Ac2g03735, EL10Ac2g04414, EL10Ac4g08166, EL10Ac4g08587, EL10Ac5g11460, EL10Ac5g11731, EL10Ac6g13999, EL10Ac6g14526, EL10Ac6g15040, EL10Ac7g16109, EL10Ac9g20670, EL10Ac9g20828
